Peptidoglycan biosynthesis in Halalkalibacter okhensis

Class: Cell wall biogenesis. Proteins placed by automatic annotation (unreviewed entries).

Member: D-alanine--D-alanine ligase (EC 6.3.2.4). Genes: ddl (LQ50_21035, A0A0B0IFN8)
  2 D-alanine + ATP = D-alanyl-D-alanine + ADP + phosphate + H(+) [RHEA:11224]
Member: UDP-N-acetylmuramate dehydrogenase (EC 1.3.1.98). Genes: murB (LQ50_06685, A0A0B0IIT8)
  UDP-N-acetyl-alpha-D-muramate + NADP(+) = UDP-N-acetyl-3-O-(1-carboxyvinyl)-alpha-D-glucosamine + NADPH + H(+) [RHEA:12248]
Member: glutamate racemase (EC 5.1.1.3). Genes: murI (LQ50_06280, A0A0B0IMT7)
  L-glutamate = D-glutamate [RHEA:12813]
Member: UDP-N-acetylmuramoyl-L-alanine--D-glutamate ligase (EC 6.3.2.9). Genes: murD (LQ50_06700, A0A0B0IHL7)
  UDP-N-acetyl-alpha-D-muramoyl-L-alanine + D-glutamate + ATP = UDP-N-acetyl-alpha-D-muramoyl-L-alanyl-D-glutamate + ADP + phosphate + H(+) [RHEA:16429]
Member: UDP-N-acetylglucosamine 1-carboxyvinyltransferase (EC 2.5.1.7). Genes: murA (LQ50_21845, A0A0B0IAU8), murA (LQ50_19565, A0A0B0IGG2)
  phosphoenolpyruvate + UDP-N-acetyl-alpha-D-glucosamine = UDP-N-acetyl-3-O-(1-carboxyvinyl)-alpha-D-glucosamine + phosphate [RHEA:18681]
Member: UDP-N-acetylmuramate--L-alanine ligase (EC 6.3.2.8). Genes: murC (LQ50_13600, A0A0B0IJ12)
  UDP-N-acetyl-alpha-D-muramate + L-alanine + ATP = UDP-N-acetyl-alpha-D-muramoyl-L-alanine + ADP + phosphate + H(+) [RHEA:23372]
Member: UDP-N-acetylmuramoyl-L-alanyl-D-glutamate--2,6-diaminopimelate ligase (EC 6.3.2.13). Genes: murE (LQ50_06710, A0A0B0IIU4)
  UDP-N-acetyl-alpha-D-muramoyl-L-alanyl-D-glutamate + meso-2,6-diaminopimelate + ATP = UDP-N-acetyl-alpha-D-muramoyl-L-alanyl-gamma-D-glutamyl-meso-2,6-diaminopimelate + ADP + phosphate + H(+) [RHEA:23676]
Member: UDP-N-acetylmuramoyl-tripeptide--D-alanyl-D-alanine ligase (EC 6.3.2.10). Genes: murF (LQ50_21025, A0A0B0IB26)
  D-alanyl-D-alanine + UDP-N-acetyl-alpha-D-muramoyl-L-alanyl-gamma-D-glutamyl-meso-2,6-diaminopimelate + ATP = UDP-N-acetyl-alpha-D-muramoyl-L-alanyl-gamma-D-glutamyl-meso-2,6-diaminopimeloyl-D-alanyl-D-alanine + ADP + phosphate + H(+) [RHEA:28374]
Member: phospho-N-acetylmuramoyl-pentapeptide-transferase (EC 2.7.8.13). Genes: mraY (LQ50_06705, A0A0B0IM92)
  UDP-N-acetyl-alpha-D-muramoyl-L-alanyl-gamma-D-glutamyl-meso-2,6-diaminopimeloyl-D-alanyl-D-alanine + di-trans,octa-cis-undecaprenyl phosphate = di-trans,octa-cis-undecaprenyl diphospho-N-acetyl-alpha-D-muramoyl-L-alanyl-D-glutamyl-meso-2,6-diaminopimeloyl-D-alanyl-D-alanine + UMP [RHEA:28386]
Member: undecaprenyldiphospho-muramoylpentapeptide beta-N-acetylglucosaminyltransferase (EC 2.4.1.227). Genes: murG (LQ50_06690, A0A0B0IDW7)
  di-trans,octa-cis-undecaprenyl diphospho-N-acetyl-alpha-D-muramoyl-L-alanyl-D-glutamyl-meso-2,6-diaminopimeloyl-D-alanyl-D-alanine + UDP-N-acetyl-alpha-D-glucosamine = di-trans,octa-cis-undecaprenyl diphospho-[N-acetyl-alpha-D-glucosaminyl-(1->4)]-N-acetyl-alpha-D-muramoyl-L-alanyl-D-glutamyl-meso-2,6-diaminopimeloyl-D-alanyl-D-alanine + UDP + H(+) [RHEA:31227]
Other members. Genes: LQ50_22470 (A0A0B0I700), LQ50_25435 (A0A0B0I936), LQ50_12110 (A0A0B0IBS5), LQ50_06715 (A0A0B0IDX3), LQ50_00410 (A0A0B0IGT4), LQ50_07630 (A0A0B0IH75), LQ50_10970 (A0A0B0IJM1), LQ50_11315 (A0A0B0IK95), LQ50_00020 (A0A0B0IK97), LQ50_06720 (A0A0B0IL50), LQ50_02760 (A0A0B0IL61), LQ50_00645 (A0A0B0IP62)
